Organism: Sequoiadendron giganteum
Source: MapMan bin assignment (PLAZA 5.0)

Genes assigned to this bin (4):
SEGI_13823 SEGI_10594 SEGI_05357 SEGI_33781

MapMan bin: RNA processing > pre-mRNA splicing > U2-type-intron-specific major spliceosome > U2 small nuclear ribonucleoprotein particle (snRNP) > U2AF pre-RNA splicing auxiliary factor heterodimer > small subunit U2AF1/U2AF35
Identifier: 16.2.1.2.11.1
Parent bin: RNA processing > pre-mRNA splicing > U2-type-intron-specific major spliceosome > U2 small nuclear ribonucleoprotein particle (snRNP) > U2AF pre-RNA splicing auxiliary factor heterodimer
